MapMan bin: Lipid metabolism > fatty acid biosynthesis > endoplasmic reticulum-localized fatty acid elongase (FAE) system > fatty acid elongation complex > 3-ketoacyl-CoA reductase (KCR)
Species: Eragrostis curvula
Database: MapMan bin assignment (PLAZA 5.0)
Identifier: 5.1.6.1.1
Parent bin: Lipid metabolism > fatty acid biosynthesis > endoplasmic reticulum-localized fatty acid elongase (FAE) system > fatty acid elongation complex

Genes assigned to this bin (16):
EJB05_45157, EJB05_45141, EJB05_14646, EJB05_39052, EJB05_38971, EJB05_45156, EJB05_20973, EJB05_45153, EJB05_45162, EJB05_44971, EJB05_20956, EJB05_39022, EJB05_45159, EJB05_20957, EJB05_28133, EJB05_20976
